# Amino sugar and nucleotide sugar metabolism - Sporosarcina thermotolerans
KEGG pathway stho00520
Organism: Sporosarcina thermotolerans (Prokaryotes > Bacteria > Bacilli > Sporosarcina)
Projected from a reference pathway through KEGG orthologs, so not all of it need apply to this organism.
Only part of this genome's gene assignments is listed here.
Class: Metabolism > Glycan biosynthesis and metabolism

## UDP-MurNAc biosynthesis, Fru-6P => UDP-MurNAc (module M00995, partly present)
1. D-Fructose 6-phosphate => D-Glucosamine 6-phosphate. Reaction R00768.
2. D-Glucosamine 6-phosphate <=> alpha-D-Glucosamine 1-phosphate. Reaction R02060.
3. alpha-D-Glucosamine 1-phosphate => N-Acetyl-alpha-D-glucosamine 1-phosphate. Acetyl-CoA + alpha-D-Glucosamine 1-phosphate <=> CoA + N-Acetyl-alpha-D-glucosamine 1-phosphate (R05332, EC 2.3.1.157). Catalysed by bifunctional UDP-N-acetylglucosamine pyrophosphorylase / glucosamine-1-phosphate N-acetyltransferase: glmU (QNH10_02395).
4. N-Acetyl-alpha-D-glucosamine 1-phosphate => UDP-N-acetyl-alpha-D-glucosamine. UTP + N-Acetyl-alpha-D-glucosamine 1-phosphate <=> Diphosphate + UDP-N-acetyl-alpha-D-glucosamine (R00416, EC 2.7.7.23). Catalysed by bifunctional UDP-N-acetylglucosamine pyrophosphorylase / glucosamine-1-phosphate N-acetyltransferase: glmU.
5. UDP-N-acetyl-alpha-D-glucosamine => UDP-N-acetyl-3-(1-carboxyvinyl)-D-glucosamine. Phosphoenolpyruvate + UDP-N-acetyl-alpha-D-glucosamine <=> UDP-N-acetyl-3-(1-carboxyvinyl)-D-glucosamine + Orthophosphate (R00660, EC 2.5.1.7). Catalysed by UDP-N-acetylglucosamine 1-carboxyvinyltransferase: QNH10_00325.
6. UDP-N-acetyl-3-(1-carboxyvinyl)-D-glucosamine => UDP-N-acetylmuramate. UDP-N-acetylmuramate + NAD+ <=> UDP-N-acetyl-3-(1-carboxyvinyl)-D-glucosamine + NADH + H+ (R03191, EC 1.3.1.98). Catalysed by UDP-N-acetylmuramate dehydrogenase: murB (QNH10_05305). Alternatively: UDP-N-acetylmuramate + NADP+ <=> UDP-N-acetyl-3-(1-carboxyvinyl)-D-glucosamine + NADPH + H+ (R03192, EC 1.3.1.98). Catalysed by UDP-N-acetylmuramate dehydrogenase: murB.

## Further reactions
D-Glucose 1-phosphate <=> UDP-glucose. UTP + D-Glucose 1-phosphate <=> Diphosphate + UDP-glucose (R00289, EC 2.7.7.9). Catalysed by UTP--glucose-1-phosphate uridylyltransferase: galU (QNH10_19970).
UDP-glucuronate <=> UDP-D-galacturonate (R01385, EC 5.1.3.6). Catalysed by UDP-glucuronate 4-epimerase: QNH10_19895.
D-Glucosamine 6-phosphate => D-Fructose 6-phosphate. D-Glucosamine 6-phosphate + H2O <=> D-Fructose 6-phosphate + Ammonia (R00765, EC 3.5.99.6). Catalysed by glucosamine-6-phosphate deaminase: nagB (QNH10_18250).
UDP-N-acetyl-alpha-D-glucosamine <=> UDP-N-acetyl-D-mannosamine (R00420, EC 5.1.3.14). Catalysed by UDP-N-acetylglucosamine 2-epimerase (non-hydrolysing): wecB (QNH10_00245).
Chitobiose => N-Acetyl-D-glucosamine. Chitobiose + H2O <=> 2 N-Acetyl-D-glucosamine (R00022, EC 3.2.1.52). Catalysed by beta-N-acetylhexosaminidase: nagZ (QNH10_17125).
N-Acetylmuramic acid 6-phosphate <=> N-Acetyl-D-glucosamine 6-phosphate. (R)-Lactate + N-Acetyl-D-glucosamine 6-phosphate <=> N-Acetylmuramic acid 6-phosphate + H2O (R08555, EC 4.2.1.126). Catalysed by N-acetylmuramic acid 6-phosphate etherase: murQ (QNH10_19210).
